# Cornified envelope formation - Ascochyta rabiei
KEGG pathway arab04382
Organism: Ascochyta rabiei (Eukaryotes > Fungi > Ascomycetes > Dothideomycetes)
Derived from the reference map by orthology, which does not show that the pathway is active here.
Class: Organismal Systems > Development and regeneration

Genes:
  EKO05_0001452: long-chain fatty acid transporter fat1 [K08745; EC 6.2.1.-]
  EKO05_0003137: uncharacterized protein [K08745; EC 6.2.1.-]
  EKO05_0004122: long-chain fatty acid transporter fat1 [K08745; EC 6.2.1.-]
  EKO05_0006276: uncharacterized protein [K08745; EC 6.2.1.-]
  EKO05_0005311: Serine C-palmitoyltransferase [K00654; EC 2.3.1.50]
  EKO05_0009583: Serine C-palmitoyltransferase [K00654; EC 2.3.1.50]
  EKO05_0001551: uncharacterized protein [K04708; EC 1.1.1.102]
  EKO05_0010035: Ceramide glucosyltransferase [K00720; EC 2.4.1.80]
  EKO05_0009047: Protein-serine/threonine phosphatase [K04382; EC 3.1.3.16]
  EKO05_0003524: protein phosphatase 2A structural subunit [K03456]
  EKO05_0002247: protein phosphatase 2A regulatory subunit cdc55 [K04354]
  EKO05_0010073: serine/threonine-protein phosphatase 2A 56 kDa regulatory subunit delta isoform [K11584]
  EKO05_0005661: Bleomycin hydrolase [K01372; EC 3.4.22.40]
